Protein lipoylation via endogenous pathway in Paenirhodobacter populi

Class: Protein modification. Proteins placed by automatic annotation (unreviewed entries).

Sub-pathway: protein N(6)-(lipoyl)lysine from octanoyl-[acyl-carrier-protein]
Step 1 of 2: lipoyl(octanoyl) transferase (EC 2.3.1.181). Genes: lipB (D2T33_12565, A0A443ISC0)
  octanoyl-[ACP] + L-lysyl-[protein] = N(6)-octanoyl-L-lysyl-[protein] + holo-[ACP] + H(+) [RHEA:17665]
Step 2 of 2: lipoyl synthase (EC 2.8.1.8). Genes: lipA (D2T33_02290, A0A443KQQ5)
  [[Fe-S] cluster scaffold protein carrying a second [4Fe-4S](2+) cluster] + N(6)-octanoyl-L-lysyl-[protein] + 2 oxidized [2Fe-2S]-[ferredoxin] + 2 S-adenosyl-L-methionine + 4 H(+) = [[Fe-S] cluster scaffold protein] + N(6)-[(R)-dihydrolipoyl]-L-lysyl-[protein] + 4 Fe(3+) + 2 hydrogen sulfide + 2 5'-deoxyadenosine + 2 L-methionine + 2 reduced [2Fe-2S]-[ferredoxin] [RHEA:16585]
